# VEGF signaling pathway - Podarcis raffonei (Aeolian wall lizard)
KEGG pathway praf04370
Organism: Podarcis raffonei (Aeolian wall lizard) (Eukaryotes > Animals > Reptiles > Squamata)
Genes are placed on KEGG's reference pathway by orthology. The organism may not use every step.
Class: Environmental Information Processing > Signal transduction

There is now much evidence that VEGFR-2 is the major mediator of VEGF-driven responses in endothelial cells and it is considered to be a crucial signal transducer in both physiologic and pathologic angiogenesis. The binding of VEGF to VEGFR-2 leads to a cascade of different signaling pathways, resulting in the up-regulation of genes involved in mediating the proliferation and migration of endothelial cells and promoting their survival and vascular permeability. For example, the binding of VEGF to VEGFR-2 leads to dimerization of the receptor, followed by intracellular activation of the PLCgamma;PKC-Raf kinase-MEK-mitogen-activated protein kinase (MAPK) pathway and subsequent initiation of DNA synthesis and cell growth, whereas activation of the phosphatidylinositol 3' -kinase (PI3K)-Akt pathway leads to increased endothelial-cell survival. Activation of PI3K, FAK, and p38 MAPK is implicated in cell migration signaling.

## Interactions and regulation (reference wiring, genes placed by orthology)
Key: -> activation, -| inhibition, => induced expression, =| repressed expression, --- binding, -+- dissociation, ..> indirect effect, -/- lost interaction, ... state change.
VEGFB/VEGFA -> KDR
KDR -> PLCG1/PLCG2/128416997 [PLCG1]; SHC2; PTK2; PXN; CDC42; PIK3CB group (PIK3CB, PIK3CA, PIK3CD, PIK3R2, PIK3R3, PIK3R1, 128400189 [PIK3CA_B_D]); SRC
PLCG1/PLCG2/128416997 [PLCG1] -> PPP3CC group (PPP3CC, PPP3CB, PPP3CA, PPP3R1); PLA2G4F group (PLA2G4F, PLA2G4A, 128399281 [PLA2G4], 128400344 [PLA2G4], 128411249 [PLA2G4], 128411282 [PLA2G4], 128411290 [PLA2G4], 128411304 [PLA2G4], 128411312 [PLA2G4], 128411322 [PLA2G4], 128411330 [PLA2G4], 128411390 [PLA2G4], 128411401 [PLA2G4], 128411417 [PLA2G4]); NOS3 via Calcium cation
PLCG1/PLCG2/128416997 [PLCG1] -> PRKCA/PRKCB/PRKCG via Diacylglycerol
PRKCA/PRKCB/PRKCG -> RAF1
PRKCA/PRKCB/PRKCG -> SPHK2/SPHK1 (phosphorylation)
SPHK2/SPHK1 ..> HRAS group (HRAS, KRAS, NRAS, 128399368 [KRAS])
HRAS group -> RAF1
RAF1 -> MAP2K1/MAP2K2 (phosphorylation)
MAP2K1/MAP2K2 -> MAPK3/MAPK1 (phosphorylation)
MAPK3/MAPK1 -> PLA2G4F group
PPP3CC group -> NFATC2 (dephosphorylation)
NFATC2 => PTGS2/128415343 [PTGS2]
SRC -> PIK3CB group
PIK3CB group -> RAC1/RAC2/RAC3; AKT1/AKT3/AKT2 via Phosphatidylinositol-3,4,5-trisphosphate
AKT1/AKT3/AKT2 -> NOS3 (phosphorylation)
AKT1/AKT3/AKT2 -| CASP9; BAD (phosphorylation)
CDC42 -> MAPK14 group (MAPK14, MAPK13, 128422645 [P38], 128422646 [P38])
MAPK14 group -> MAPKAPK2/MAPKAPK3 (phosphorylation)
MAPKAPK2/MAPKAPK3 -> HSPB1 (phosphorylation)

## Genes
128400189: phosphatidylinositol-4,5-bisphosphate 3-kinase catalytic subunit alpha/beta/delta [K00922; EC 2.7.1.153]
PIK3CB (128414550): phosphatidylinositol-4,5-bisphosphate 3-kinase catalytic subunit alpha/beta/delta [K00922; EC 2.7.1.153]
PIK3CA (128414788): phosphatidylinositol-4,5-bisphosphate 3-kinase catalytic subunit alpha/beta/delta [K00922; EC 2.7.1.153]
PIK3CD (128419776): phosphatidylinositol-4,5-bisphosphate 3-kinase catalytic subunit alpha/beta/delta [K00922; EC 2.7.1.153]
PLCG1 (128416370): phosphatidylinositol phospholipase C, gamma-1 [K01116; EC 3.1.4.11]
128416997: phosphatidylinositol phospholipase C, gamma-1 [K01116; EC 3.1.4.11]
BAD (128403315): Bcl-2-antagonist of cell death [K02158]
PIK3R2 (128405629): phosphoinositide-3-kinase regulatory subunit alpha/beta/delta [K02649]
PIK3R3 (128415836): phosphoinositide-3-kinase regulatory subunit alpha/beta/delta [K02649]
PIK3R1 (128423036): phosphoinositide-3-kinase regulatory subunit alpha/beta/delta [K02649]
PRKCA (128407243): protein kinase C alpha type isoform X1 [K02677; EC 2.7.11.13]
HRAS (128417124): GTPase HRas [K02833]
PPP3CC (128402699): serine/threonine-protein phosphatase 2B catalytic subunit [K04348; EC 3.1.3.16]
PPP3CB (128413689): serine/threonine-protein phosphatase 2B catalytic subunit [K04348; EC 3.1.3.16]
PPP3CA (128421320): serine/threonine-protein phosphatase 2B catalytic subunit [K04348; EC 3.1.3.16]
RAF1 (128408254): RAF proto-oncogene serine/threonine-protein kinase isoform X1 [K04366; EC 2.7.11.1]
MAP2K1 (128401265): dual specificity mitogen-activated protein kinase kinase 1 [K04368; EC 2.7.12.2]
MAP2K2 (128405737): dual specificity mitogen-activated protein kinase kinase 2 [K04369; EC 2.7.12.2]
MAPK3 (128400888): mitogen-activated protein kinase 3 [K04371; EC 2.7.11.24]
MAPK1 (128404029): mitogen-activated protein kinase 1 [K04371; EC 2.7.11.24]
RAC1 (128401303): ras-related C3 botulinum toxin substrate 1 isoform X1 [K04392]
CDC42 (128419651): cell division control protein 42 homolog isoform X1 [K04393]
CASP9 (128419609): caspase-9 isoform X1 [K04399; EC 3.4.22.62]
MAPK14 (128415984): mitogen-activated protein kinase 14 isoform X1 [K04441; EC 2.7.11.24]
MAPK13 (128415988): mitogen-activated protein kinase 13 [K04441; EC 2.7.11.24]
128422645: mitogen-activated protein kinase 11-like [K04441; EC 2.7.11.24]
128422646: mitogen-activated protein kinase 12-like isoform X1 [K04441; EC 2.7.11.24]
MAPKAPK2 (128416136): MAP kinase-activated protein kinase 2 [K04443; EC 2.7.11.1]
MAPKAPK3 (128408169): MAP kinase-activated protein kinase 3 [K04444; EC 2.7.11.1]
HSPB1 (128403156): heat shock protein beta-1 [K04455]
AKT1 (128398426): RAC-alpha serine\/threonine-protein kinase [K04456; EC 2.7.11.1]
AKT3 (128410884): RAC-gamma serine\/threonine-protein kinase isoform X1 [K04456; EC 2.7.11.1]
AKT2 (128418228): RAC-beta serine\/threonine-protein kinase [K04456; EC 2.7.11.1]
SPHK2 (128399570): sphingosine kinase [K04718; EC 2.7.1.91]
SPHK1 (128407530): sphingosine kinase [K04718; EC 2.7.1.91]
KDR (128420651): vascular endothelial growth factor receptor 2 [K05098; EC 2.7.10.1]
VEGFB (128403942): vascular endothelial growth factor A [K05448]
VEGFA (128410976): vascular endothelial growth factor A [K05448]
SRC (128416377): proto-oncogene tyrosine-protein kinase Src isoform X1 [K05704; EC 2.7.10.2]
PTK2 (128417033): focal adhesion kinase 1 isoform X1 [K05725; EC 2.7.10.2]
PXN (128404216): paxillin [K05760]
PLCG2 (128419153): phosphatidylinositol phospholipase C, gamma-2 [K05859; EC 3.1.4.11]
PPP3R1 (128409930): serine/threonine-protein phosphatase 2B regulatory subunit [K06268]
128399368: GTPase KRas [K07827]
KRAS (128422664): GTPase KRas [K07827]
NRAS (128416210): GTPase NRas [K07828]
RAC2 (128422066): Ras-related C3 botulinum toxin substrate 2 [K07860]
RAC3 (128407402): Ras-related C3 botulinum toxin substrate 3 [K07861]
PTGS2 (128415341): prostaglandin-endoperoxide synthase 2 [K11987; EC 1.14.99.1]
128415343: prostaglandin-endoperoxide synthase 2 [K11987; EC 1.14.99.1]
NOS3 (128423990): nitric-oxide synthase, endothelial [K13242; EC 1.14.13.39]
128399281: cytosolic phospholipase A2 gamma-like isoform X1 [K16342; EC 3.1.1.4]
128400344: cytosolic phospholipase A2 gamma-like [K16342; EC 3.1.1.4]
128411249: cytosolic phospholipase A2 beta-like isoform X1 [K16342; EC 3.1.1.4]
128411282: cytosolic phospholipase A2 beta-like [K16342; EC 3.1.1.4]
128411290: cytosolic phospholipase A2 epsilon-like [K16342; EC 3.1.1.4]
128411304: cytosolic phospholipase A2 epsilon-like [K16342; EC 3.1.1.4]
128411312: cytosolic phospholipase A2 epsilon-like [K16342; EC 3.1.1.4]
128411322: cytosolic phospholipase A2 epsilon-like [K16342; EC 3.1.1.4]
128411330: cytosolic phospholipase A2 epsilon-like [K16342; EC 3.1.1.4]
PLA2G4F (128411363): cytosolic phospholipase A2 zeta isoform X1 [K16342; EC 3.1.1.4]
128411390: cytosolic phospholipase A2 epsilon-like [K16342; EC 3.1.1.4]
128411401: cytosolic phospholipase A2 delta-like isoform X1 [K16342; EC 3.1.1.4]
128411417: cytosolic phospholipase A2 epsilon-like [K16342; EC 3.1.1.4]
PLA2G4A (128415340): cytosolic phospholipase A2 [K16342; EC 3.1.1.4]
NFATC2 (128416467): nuclear factor of activated T-cells, cytoplasmic 2 [K17332]
SHC2 (128405810): SHC-transforming protein 2 [K17447]
PRKCB (128402084): protein kinase C beta type isoform X1 [K19662; EC 2.7.11.13]
PRKCG (128399462): protein kinase C gamma type [K19663; EC 2.7.11.13]
